Lipoic acid metabolism - Alloyangia pacifica
KEGG pathway ypac00785
Organism: Alloyangia pacifica (Prokaryotes > Bacteria > Alphaproteobacteria > Alloyangia)
The steps and any description are KEGG's general ones. This genome's genes are matched to them by orthology.
Only part of this genome's gene assignments is listed here.
Class: Metabolism > Metabolism of cofactors and vitamins

Pyruvate oxidation, pyruvate => acetyl-CoA (module M00307, complete in this genome):
1. Pyruvate + Thiamin diphosphate => 2-(alpha-Hydroxyethyl)thiamine diphosphate. Pyruvate + Thiamin diphosphate <=> 2-(alpha-Hydroxyethyl)thiamine diphosphate + CO2 (R00014, EC 1.2.4.1). Catalysed by pyruvate dehydrogenase E1 component subunit alpha: pdhA (CEW88_06505); pyruvate dehydrogenase E1 component subunit beta: CEW88_06500; pyruvate dehydrogenase E1 component: CEW88_21455.
2. 2-(alpha-Hydroxyethyl)thiamine diphosphate + Enzyme N6-(lipoyl)lysine <=> [Dihydrolipoyllysine-residue acetyltransferase] S-acetyldihydrolipoyllysine + Thiamin diphosphate (R03270, EC 1.2.4.1). Catalysed by pyruvate dehydrogenase E1 component subunit alpha: pdhA; pyruvate dehydrogenase E1 component subunit beta: CEW88_06500; pyruvate dehydrogenase E1 component: CEW88_21455.
3. [Dihydrolipoyllysine-residue acetyltransferase] S-acetyldihydrolipoyllysine => Acetyl-CoA + Enzyme N6-(dihydrolipoyl)lysine. Acetyl-CoA + Enzyme N6-(dihydrolipoyl)lysine <=> CoA + [Dihydrolipoyllysine-residue acetyltransferase] S-acetyldihydrolipoyllysine (R02569, EC 2.3.1.12). Catalysed by pyruvate dehydrogenase E2 component (dihydrolipoyllysine-residue acetyltransferase): CEW88_06495.
- Alternative to steps 1-3: Pyruvate => Acetyl-CoA. Pyruvate + CoA + NAD+ <=> Acetyl-CoA + CO2 + NADH + H+ (R00209, EC 1.2.1.104). Catalysed by pyruvate dehydrogenase E1 component subunit alpha: pdhA; pyruvate dehydrogenase E1 component subunit beta: CEW88_06500; pyruvate dehydrogenase E1 component: CEW88_21455; dihydrolipoyl dehydrogenase: lpdA (CEW88_09385), lpdA (CEW88_11230); pyruvate dehydrogenase E2 component (dihydrolipoyllysine-residue acetyltransferase): CEW88_06495.
4. Enzyme N6-(dihydrolipoyl)lysine <=> Enzyme N6-(lipoyl)lysine. Enzyme N6-(dihydrolipoyl)lysine + NAD+ <=> Enzyme N6-(lipoyl)lysine + NADH + H+ (R07618, EC 1.8.1.4). Catalysed by dihydrolipoyl dehydrogenase: lpdA.

Lipoic acid biosynthesis, plants and bacteria, octanoyl-ACP => dihydrolipoyl-E2/H (module M00881, complete in this genome):
1. Octanoyl-[acp] => [Lipoyl-carrier protein E2]-N6-octanoyl-L-lysine. Octanoyl-[acp] + Lipoyl-carrier protein E2 <=> [Lipoyl-carrier protein E2]-N6-octanoyl-L-lysine + Acyl-carrier protein (R12427, EC 2.3.1.181). Catalysed by lipoyl(octanoyl) transferase: CEW88_04050.
2. [Lipoyl-carrier protein E2]-N6-octanoyl-L-lysine => Enzyme N6-(dihydrolipoyl)lysine. [Lipoyl-carrier protein E2]-N6-octanoyl-L-lysine + [Fe-S] cluster scaffold protein carrying a [4Fe-4S]2+ cluster + 2 S-Adenosyl-L-methionine + 2 Reduced [2Fe-2S] ferredoxin + 8 H+ <=> Enzyme N6-(dihydrolipoyl)lysine + [Fe-S] cluster scaffold protein + 2 Hydrogen sulfide + 4 Fe2+ + 2 L-Methionine + 2 5'-Deoxyadenosine + 2 Oxidized [2Fe-2S] ferredoxin (R12423, EC 2.8.1.8). Catalysed by lipoyl synthase: lipA (CEW88_06285).
3. From the substrate of step 1: Octanoyl-[acp] => [Glycine cleavage system H]-N6-octanoyl-L-lysine. Octanoyl-[acp] + Glycine cleavage system H <=> [Glycine cleavage system H]-N6-octanoyl-L-lysine + Acyl-carrier protein (R12428, EC 2.3.1.181). Catalysed by lipoyl(octanoyl) transferase: CEW88_04050.
4. [Glycine cleavage system H]-N6-octanoyl-L-lysine => Dihydrolipoylprotein. [Glycine cleavage system H]-N6-octanoyl-L-lysine + [Fe-S] cluster scaffold protein carrying a [4Fe-4S]2+ cluster + 2 S-Adenosyl-L-methionine + 2 Reduced [2Fe-2S] ferredoxin + 8 H+ <=> Dihydrolipoylprotein + [Fe-S] cluster scaffold protein + 2 Hydrogen sulfide + 4 Fe2+ + 2 L-Methionine + 2 5'-Deoxyadenosine + 2 Oxidized [2Fe-2S] ferredoxin (R12424, EC 2.8.1.8). Catalysed by lipoyl synthase: lipA.

Glycine cleavage system (module M00621, complete in this genome):
1. Glycine + Lipoylprotein <=> [Protein]-S8-aminomethyldihydrolipoyllysine + CO2 (R03425, EC 1.4.4.2). Catalysed by glycine cleavage system P protein (glycine dehydrogenase): gcvP (CEW88_01225).
2. [Protein]-S8-aminomethyldihydrolipoyllysine + Tetrahydrofolate <=> Dihydrolipoylprotein + 5,10-Methylenetetrahydrofolate + Ammonia (R04125, EC 2.1.2.10). Catalysed by glycine cleavage system T protein (aminomethyltransferase): gcvT (CEW88_01235).
3. Dihydrolipoylprotein <=> Lipoylprotein. Dihydrolipoylprotein + NAD+ <=> Lipoylprotein + NADH + H+ (R03815, EC 1.8.1.4). Catalysed by dihydrolipoyl dehydrogenase: lpdA.
4. From the substrate of step 2: Glycine + Tetrahydrofolate => Ammonia + 5,10-Methylenetetrahydrofolate. Glycine + Tetrahydrofolate + NAD+ <=> 5,10-Methylenetetrahydrofolate + Ammonia + CO2 + NADH + H+ (R01221, EC 1.4.1.27). Catalysed by glycine cleavage system P protein (glycine dehydrogenase): gcvP; dihydrolipoyl dehydrogenase: lpdA; glycine cleavage system T protein (aminomethyltransferase): gcvT; glycine cleavage system H protein: gcvH (CEW88_01230).

Further reactions:
- 2-Oxoglutarate + Thiamin diphosphate => 3-Carboxy-1-hydroxypropyl-ThPP. 2-Oxoglutarate + Thiamin diphosphate <=> 3-Carboxy-1-hydroxypropyl-ThPP + CO2 (R00621, EC 1.2.4.2). Catalysed by 2-oxoglutarate dehydrogenase E1 component: CEW88_11210.
- 3-Carboxy-1-hydroxypropyl-ThPP + Enzyme N6-(lipoyl)lysine <=> [Dihydrolipoyllysine-residue succinyltransferase] S-succinyldihydrolipoyllysine + Thiamin diphosphate (R03316, EC 1.2.4.2). Catalysed by 2-oxoglutarate dehydrogenase E1 component: CEW88_11210.
- [Dihydrolipoyllysine-residue succinyltransferase] S-glutaryldihydrolipoyllysine => Enzyme N6-(dihydrolipoyl)lysine + Glutaryl-CoA. Glutaryl-CoA + Enzyme N6-(dihydrolipoyl)lysine <=> CoA + [Dihydrolipoyllysine-residue succinyltransferase] S-glutaryldihydrolipoyllysine (R02571, EC 2.3.1.61). Catalysed by 2-oxoglutarate dehydrogenase E2 component (dihydrolipoamide succinyltransferase): CEW88_11215.
- [Dihydrolipoyllysine-residue succinyltransferase] S-succinyldihydrolipoyllysine => Succinyl-CoA + Enzyme N6-(dihydrolipoyl)lysine. Succinyl-CoA + Enzyme N6-(dihydrolipoyl)lysine <=> CoA + [Dihydrolipoyllysine-residue succinyltransferase] S-succinyldihydrolipoyllysine (R02570, EC 2.3.1.61). Catalysed by 2-oxoglutarate dehydrogenase E2 component (dihydrolipoamide succinyltransferase): CEW88_11215.

Modules complete in this genome:
- Glycine cleavage system (M00621)
- Pyruvate oxidation, pyruvate => acetyl-CoA (M00307)
- Lipoic acid biosynthesis, plants and bacteria, octanoyl-ACP => dihydrolipoyl-E2/H (M00881)
